Path2Models BMID000000141994: Isoquinoline alkaloid biosynthesis
Organism: Oceanimonas sp. (strain GK1)
2 reactions and 3 genes.
The model assigns no subsystems; reactions are grouped by the KEGG pathway of their KEGG reaction, so a group may be only a fragment of its pathway. Arrows are two-way because the pipeline did not curate directions.

1. L-tyrosine:2-oxoglutarate aminotransferase, EC 2.6.1.1, 2.6.1.5, 2.6.1.57, 2.6.1.9
   2-oxoglutarate + L-tyrosine zwitterion <=> 3-(4-hydroxyphenyl)pyruvate + L-glutamate  (intracellular)
   Genes: GU3_10005 or GU3_11280 or GU3_10435

2. L-Tyrosine:oxygen oxidoreductase (deaminating), EC 1.4.3.2
   H(+) + H2O + dioxygen + L-tyrosine zwitterion <=> H(+) + NH4(+) + 3-(4-hydroxyphenyl)pyruvate + hydrogen peroxide  (intracellular)
   Genes: GU3_10005 or GU3_10435 or GU3_11280